# Citrate cycle (TCA cycle) - Nocardiopsis gilva
KEGG pathway ngv00020
Organism: Nocardiopsis gilva (Prokaryotes > Bacteria > Actinomycetota > Nocardiopsis)
Derived from the reference map by orthology, which does not show that the pathway is active here.
Class: Metabolism > Carbohydrate metabolism

The citrate cycle (TCA cycle, Krebs cycle) is an important aerobic pathway for the final steps of the oxidation of carbohydrates and fatty acids. The cycle starts with acetyl-CoA, the activated form of acetate, derived from glycolysis and pyruvate oxidation for carbohydrates and from beta oxidation of fatty acids. The two-carbon acetyl group in acetyl-CoA is transferred to the four-carbon compound of oxaloacetate to form the six-carbon compound of citrate. In a series of reactions two carbons in citrate are oxidized to CO2 and the reaction pathway supplies NADH for use in the oxidative phosphorylation and other metabolic processes. The pathway also supplies important precursor metabolites including 2-oxoglutarate. At the end of the cycle the remaining four-carbon part is transformed back to oxaloacetate. According to the genome sequence data, many organisms seem to lack genes for the full cycle, but contain genes for specific segments.

Citrate cycle (TCA cycle, Krebs cycle) (module M00009, complete in this genome):
1) Acetyl-CoA + Oxaloacetate <=> Citrate. Citrate + CoA <=> Acetyl-CoA + H2O + Oxaloacetate (R00351, EC 2.3.3.1). Catalysed by citrate synthase: CDO52_26560, CDO52_05210.
2) Citrate <=> Isocitrate. Citrate <=> cis-Aconitate + H2O (R01325, EC 4.2.1.3). Catalysed by aconitate hydratase: acnA (CDO52_18175). Then: Isocitrate <=> cis-Aconitate + H2O (R01900, EC 4.2.1.3). Catalysed by aconitate hydratase: acnA. Alternatively: Citrate <=> Isocitrate (R01324, EC 4.2.1.3). Catalysed by aconitate hydratase: acnA.
3) Isocitrate => 2-Oxoglutarate. Isocitrate + NADP+ <=> Oxalosuccinate + NADPH + H+ (R01899, EC 1.1.1.42). Catalysed by isocitrate dehydrogenase: CDO52_24655. Then: Oxalosuccinate <=> 2-Oxoglutarate + CO2 (R00268, EC 1.1.1.42). Catalysed by isocitrate dehydrogenase: CDO52_24655. Alternatively: Isocitrate + NADP+ <=> 2-Oxoglutarate + CO2 + NADPH + H+ (R00267, EC 1.1.1.42). Catalysed by isocitrate dehydrogenase: CDO52_24655.
4) 2-Oxoglutarate + Enzyme N6-(lipoyl)lysine => [Dihydrolipoyllysine-residue succinyltransferase] S-succinyldihydrolipoyllysine. 2-Oxoglutarate + Thiamin diphosphate <=> 3-Carboxy-1-hydroxypropyl-ThPP + CO2 (R00621, EC 1.2.4.2). Catalysed by multifunctional 2-oxoglutarate metabolism enzyme: CDO52_08245. Then: 3-Carboxy-1-hydroxypropyl-ThPP + Enzyme N6-(lipoyl)lysine <=> [Dihydrolipoyllysine-residue succinyltransferase] S-succinyldihydrolipoyllysine + Thiamin diphosphate (R03316, EC 1.2.4.2). Catalysed by multifunctional 2-oxoglutarate metabolism enzyme: CDO52_08245. Alternatively: 2-Oxoglutarate + Enzyme N6-(lipoyl)lysine <=> [Dihydrolipoyllysine-residue succinyltransferase] S-succinyldihydrolipoyllysine + CO2 (R01700, EC 1.2.4.2). Catalysed by multifunctional 2-oxoglutarate metabolism enzyme: CDO52_08245.
5) [Dihydrolipoyllysine-residue succinyltransferase] S-succinyldihydrolipoyllysine <=> Succinyl-CoA + Enzyme N6-(dihydrolipoyl)lysine. Succinyl-CoA + Enzyme N6-(dihydrolipoyl)lysine <=> CoA + [Dihydrolipoyllysine-residue succinyltransferase] S-succinyldihydrolipoyllysine (R02570, EC 2.3.1.61). Catalysed by multifunctional 2-oxoglutarate metabolism enzyme: CDO52_08245.
6) Enzyme N6-(dihydrolipoyl)lysine <=> Enzyme N6-(lipoyl)lysine. Enzyme N6-(dihydrolipoyl)lysine + NAD+ <=> Enzyme N6-(lipoyl)lysine + NADH + H+ (R07618, EC 1.8.1.4). Catalysed by dihydrolipoyl dehydrogenase: lpdA (CDO52_11360), lpdA (CDO52_03310).
- Alternative to steps 4-5: 2-Oxoglutarate <=> Succinyl-CoA. 2 Reduced ferredoxin + Succinyl-CoA + CO2 + 2 H+ <=> 2 Oxidized ferredoxin + 2-Oxoglutarate + CoA (R01197, EC 1.2.7.11, 1.2.7.3). Catalysed by 2-oxoglutarate/2-oxoacid ferredoxin oxidoreductase subunit alpha: CDO52_25430; 2-oxoglutarate/2-oxoacid ferredoxin oxidoreductase subunit beta: CDO52_25435.
7) Succinyl-CoA <=> Succinate. ATP + Succinate + CoA <=> ADP + Orthophosphate + Succinyl-CoA (R00405, EC 6.2.1.5). Catalysed by succinyl-CoA synthetase alpha subunit: CDO52_24705; succinyl-CoA synthetase beta subunit: CDO52_24710.
8) Succinate <=> Fumarate. Quinone + Succinate <=> Hydroquinone + Fumarate (R02164, EC 1.3.5.1). Catalysed by succinate dehydrogenase flavoprotein subunit: CDO52_07540, sdhA (CDO52_07560); succinate dehydrogenase iron-sulfur subunit: CDO52_07535, CDO52_07565; succinate dehydrogenase cytochrome b subunit: CDO52_07555.
9) Fumarate <=> (S)-Malate. (S)-Malate <=> Fumarate + H2O (R01082, EC 4.2.1.2). Catalysed by fumarate hydratase, class II: aspA (CDO52_06735).
10) (S)-Malate <=> Oxaloacetate. (S)-Malate + NAD+ <=> Oxaloacetate + NADH + H+ (R00342, EC 1.1.1.37). Catalysed by malate dehydrogenase: CDO52_19750.

Pyruvate oxidation, pyruvate => acetyl-CoA (module M00307, complete in this genome):
1) Pyruvate + Thiamin diphosphate => 2-(alpha-Hydroxyethyl)thiamine diphosphate. Pyruvate + Thiamin diphosphate <=> 2-(alpha-Hydroxyethyl)thiamine diphosphate + CO2 (R00014, EC 1.2.4.1). Catalysed by pyruvate dehydrogenase E1 component subunit alpha: pdhA (CDO52_01490); pyruvate dehydrogenase E1 component subunit beta: CDO52_01495.
2) 2-(alpha-Hydroxyethyl)thiamine diphosphate + Enzyme N6-(lipoyl)lysine <=> [Dihydrolipoyllysine-residue acetyltransferase] S-acetyldihydrolipoyllysine + Thiamin diphosphate (R03270, EC 1.2.4.1). Catalysed by pyruvate dehydrogenase E1 component subunit alpha: pdhA; pyruvate dehydrogenase E1 component subunit beta: CDO52_01495.
3) [Dihydrolipoyllysine-residue acetyltransferase] S-acetyldihydrolipoyllysine <=> Acetyl-CoA + Enzyme N6-(dihydrolipoyl)lysine. Acetyl-CoA + Enzyme N6-(dihydrolipoyl)lysine <=> CoA + [Dihydrolipoyllysine-residue acetyltransferase] S-acetyldihydrolipoyllysine (R02569, EC 2.3.1.12). Catalysed by pyruvate dehydrogenase E2 component (dihydrolipoyllysine-residue acetyltransferase): CDO52_01500.
- Alternative to steps 1-3: Pyruvate => Acetyl-CoA. Pyruvate + CoA + NAD+ <=> Acetyl-CoA + CO2 + NADH + H+ (R00209, EC 1.2.1.104). Catalysed by pyruvate dehydrogenase E1 component subunit alpha: pdhA; pyruvate dehydrogenase E1 component subunit beta: CDO52_01495; dihydrolipoyl dehydrogenase: lpdA; pyruvate dehydrogenase E2 component (dihydrolipoyllysine-residue acetyltransferase): CDO52_01500. Alternatively: 2 Reduced ferredoxin + Acetyl-CoA + CO2 + 2 H+ <=> 2 Oxidized ferredoxin + Pyruvate + CoA (R01196, EC 1.2.7.11). Catalysed by 2-oxoglutarate/2-oxoacid ferredoxin oxidoreductase subunit alpha: CDO52_25430; 2-oxoglutarate/2-oxoacid ferredoxin oxidoreductase subunit beta: CDO52_25435.
4) Enzyme N6-(dihydrolipoyl)lysine <=> Enzyme N6-(lipoyl)lysine. Reaction R07618 (lpdA), as in step 6 of module M00009.

Further reactions:
- Oxaloacetate => Phosphoenolpyruvate. GTP + Oxaloacetate <=> GDP + Phosphoenolpyruvate + CO2 (R00431, EC 4.1.1.32). Catalysed by phosphoenolpyruvate carboxykinase (GTP): CDO52_06060.
- Oxaloacetate => Phosphoenolpyruvate. ITP + Oxaloacetate <=> IDP + Phosphoenolpyruvate + CO2 (R00726, EC 4.1.1.32). Catalysed by phosphoenolpyruvate carboxykinase (GTP): CDO52_06060.

Modules complete in this genome:
- Citrate cycle, first carbon oxidation, oxaloacetate => 2-oxoglutarate (M00010)
- Citrate cycle, second carbon oxidation, 2-oxoglutarate => oxaloacetate (M00011)
- Gluconeogenesis, oxaloacetate => fructose-6P (M00003)
- Citrate cycle (TCA cycle, Krebs cycle) (M00009)
- Pyruvate oxidation, pyruvate => acetyl-CoA (M00307)
